Organism: Cannabis sativa subsp. indica

Inferred computationally, by protein orthology, from the curated rice pathway; names of forms and residue numbers follow that pathway's proteins.

Steps, following the curated links (steps without a link are placed after those that make their inputs):

Step 1. phosphorylation of SPL11
Inputs: SPL11 (PK15228.1)
Outputs: phospho-phosphorylated-SPL11 (PK15228.1)
Location: nucleoplasm
Enzyme or catalyst: PK24838.1, protein kinase activity
Where:
  phospho-phosphorylated-SPL11 (PK15228.1): with phosphorylated residue

Step 2. ubiquitination of SPIN6
Inputs: PK24838.1
Outputs: PK24838.1 {ubiquitinylated lysine}
Location: nucleoplasm
Enzyme or catalyst: phospho-phosphorylated-SPL11 (PK15228.1), ubiquitin-ubiquitin ligase activity

Step 3. phosphorylation of RBOHB by SDS2 complex
Inputs: RBOHB (PK24861.1)
Outputs: phospho-phosphorylated-RBOHB (PK24861.1)
Location: plasma membrane
Enzyme or catalyst: Homologues of phosphorylated-RLCK176 [cytosol], protein kinase activity
Where:
  phospho-phosphorylated-RBOHB (PK24861.1): with phosphorylated residue
  Homologues of phosphorylated-RLCK176 = any of phospho-phosphorylated-RLCK176 (PK19048.1), phospho-phosphorylated-RLCK176 (PK00936.1)
  phospho-phosphorylated-RLCK176 (PK19048.1): with phosphorylated residue
  phospho-phosphorylated-RLCK176 (PK00936.1): with phosphorylated residue

Step 4. RBOHB generate superoxide in plasma membrane in response to biotic stress
Inputs: O2 + NADPH
Outputs: NADP+ + H+ + O2.-
Location: cytosol
Enzyme or catalyst: phospho-phosphorylated-RBOHB (PK24861.1) [plasma membrane], oxidoreductase activity, acting on NAD(P)H (EC 1.6)
Where:
  O2.- = superoxide

Step 5. fungal pathogen recognition step1 by LYP6
Inputs: LYP6 (PK01283.1) [plasma membrane] + chitin [extracellular region]
Outputs: chitin:LYP6 [plasma membrane]
Where:
  chitin = complex of GlcNAc
  GlcNAc = aldehydo-N-acetyl-D-glucosamine
  chitin:LYP6 = complex of LYP6 (PK01283.1), chitin (from fungal pathogen)
  chitin (from fungal pathogen) = complex of GlcNAc
Leads to: step 6

Step 6. Fungal recognition step 2: LYP6:chitin activates CERK1
Inputs: CERK1:RacGEF1 + chitin:LYP6
Outputs: chitin:LYP6:phospho-CERK1:RacGEF1
Location: plasma membrane
Where:
  CERK1:RacGEF1 = complex of Homologues of RacGEF1, Homologues of CERK1
  Homologues of RacGEF1 = any of PK11523.1, PK04083.1, PK07687.1, PK28742.1
  Homologues of CERK1 = any of CERK1 (PK21129.1), CERK1 (PK21547.1), CERK1 (PK06694.1)
  chitin:LYP6:phospho-CERK1:RacGEF1 = complex of chitin:LYP6, Homologues of phosphorylated-CERK1, Homologues of RacGEF1
  Homologues of phosphorylated-CERK1 = any of phospho-phosphorylated-CERK1 (PK21129.1), phospho-phosphorylated-CERK1 (PK21547.1), phospho-phosphorylated-CERK1 (PK06694.1)
  phospho-phosphorylated-CERK1 (PK21129.1): with phosphorylated residue
  phospho-phosphorylated-CERK1 (PK21547.1): with phosphorylated residue
  phospho-phosphorylated-CERK1 (PK06694.1): with phosphorylated residue

Step 7. fungal pathogen recognition step1 by LYP4
Inputs: LYP4 (PK01283.1) [plasma membrane] + chitin [extracellular region]
Outputs: chitin:LYP4 [plasma membrane]
Where:
  chitin:LYP4 = complex of LYP4 (PK01283.1), chitin (from fungal pathogen)

Step 8. Fungal recognition step 2: CEBiP:chitin activates CERK1
Inputs: CERK1:RacGEF1 + 2xCEBiP:Chitin
Outputs: Chitin:CEBiP:PhosCERK1:RacGEF1
Location: plasma membrane
Where:
  2xCEBiP:Chitin = complex of 2 CEBiP (PK06777.1), chitin (from fungal pathogen)
  Chitin:CEBiP:PhosCERK1:RacGEF1 = complex of Homologues of RacGEF1, Homologues of phosphorylated-CERK1, 2xCEBiP:Chitin

Genes (14): PK00936.1, PK01283.1, PK04083.1, PK06694.1, PK06777.1, PK07687.1, PK11523.1, PK15228.1, PK19048.1, PK21129.1, PK21547.1, PK24838.1, PK24861.1, PK28742.1

Pathway: Recognition of fungal and bacterial pathogens and immunity response
Plant Reactome R-CSK-9611432; GO: response to stress (GO:0006950)

Parent pathway: Responses to stimuli: biotic stimuli and stresses